Organism: Pararhizobium mangrovi. Proteins placed by automatic annotation (unreviewed entries).

Member: enoyl-[acyl-carrier-protein] reductase (NADH) (EC 1.3.1.9). Genes: fabI (FJU11_16225, A0A506TVJ3), fabI (FJU11_09110, A0A506U7X7)
  a 2,3-saturated acyl-[ACP] + NAD(+) = a (2E)-enoyl-[ACP] + NADH + H(+) [RHEA:10240]
Member: beta-ketoacyl-[acyl-carrier-protein] synthase III (EC 2.3.1.180). Genes: fabH (FJU11_02790, A0A506UBW4)
  malonyl-[ACP] + acetyl-CoA + H(+) = 3-oxobutanoyl-[ACP] + CO2 + CoA [RHEA:12080]
Member: 3-hydroxyacyl-[acyl-carrier-protein] dehydratase (EC 4.2.1.59); trans-2-decenoyl-[acyl-carrier-protein] isomerase (EC 5.3.3.14). Genes: fabA (FJU11_16215, A0A506TX59)
  a (3R)-hydroxyacyl-[ACP] = a (2E)-enoyl-[ACP] + H2O [RHEA:13097]
  (3R)-hydroxydecanoyl-[ACP] = (2E)-decenoyl-[ACP] + H2O [RHEA:41860]
  (2E)-decenoyl-[ACP] = (3Z)-decenoyl-[ACP] [RHEA:23568]
Member: 3-oxoacyl-[acyl-carrier-protein] reductase (EC 1.1.1.100). Genes: fabG (FJU11_02305, A0A506UDM0)
  a (3R)-hydroxyacyl-[ACP] + NADP(+) = a 3-oxoacyl-[ACP] + NADPH + H(+) [RHEA:17397]
Member: beta-ketoacyl-[acyl-carrier-protein] synthase I (EC 2.3.1.41); beta-ketoacyl-[acyl-carrier-protein] synthase II (EC 2.3.1.179). Genes: fabF (FJU11_02315, A0A506UC83)
  a fatty acyl-[ACP] + malonyl-[ACP] + H(+) = a 3-oxoacyl-[ACP] + holo-[ACP] + CO2 [RHEA:22836]
  (9Z)-hexadecenoyl-[ACP] + malonyl-[ACP] + H(+) = 3-oxo-(11Z)-octadecenoyl-[ACP] + holo-[ACP] + CO2 [RHEA:55040]
Other members. Genes: FJU11_03255 (A0A506UBB8), acpP (FJU11_02310, A0A506UFI5)

Pathway: fatty acid biosynthesis (lipid metabolism) in Pararhizobium mangrovi.
